Organism: Palleronia aestuarii. Proteins placed by automatic annotation (unreviewed entries).

Sub-pathway: D-alanine from L-alanine
Step 1 of 1: alanine racemase (EC 5.1.1.1). Genes: LX81_00953 (A0A2W7NNZ6)
  L-alanine = D-alanine [RHEA:20249]

Pathway: D-alanine biosynthesis (amino-acid biosynthesis) in Palleronia aestuarii.
